# Phenylalanine, tyrosine and tryptophan biosynthesis - Sulfurimonas aquatica
KEGG pathway saqt00400
Organism: Sulfurimonas aquatica (Prokaryotes > Bacteria > Campylobacterota > Sulfurimonas)
The steps and any description are KEGG's general ones. This genome's genes are matched to them by orthology.
Class: Metabolism > Amino acid metabolism

## Shikimate pathway, phosphoenolpyruvate + erythrose-4P => chorismate (module M00022, complete in this genome)
1. Phosphoenolpyruvate + D-Erythrose 4-phosphate => 2-Dehydro-3-deoxy-D-arabino-heptonate 7-phosphate. Phosphoenolpyruvate + D-Erythrose 4-phosphate + H2O <=> 2-Dehydro-3-deoxy-D-arabino-heptonate 7-phosphate + Orthophosphate (R01826, EC 2.5.1.54). Catalysed by 3-deoxy-7-phosphoheptulonate synthase: GJV85_05420.
2. 2-Dehydro-3-deoxy-D-arabino-heptonate 7-phosphate => 3-Dehydroquinate. 2-Dehydro-3-deoxy-D-arabino-heptonate 7-phosphate <=> 3-Dehydroquinate + Orthophosphate (R03083, EC 4.2.3.4). Catalysed by 3-dehydroquinate synthase: GJV85_06095.
3. 3-Dehydroquinate <=> 3-Dehydroshikimate. 3-Dehydroquinate <=> 3-Dehydroshikimate + H2O (R03084, EC 4.2.1.10). Catalysed by 3-dehydroquinate dehydratase II: aroQ (GJV85_03990).
4. 3-Dehydroshikimate <=> Shikimate. Shikimate + NADP+ <=> 3-Dehydroshikimate + NADPH + H+ (R02413, EC 1.1.1.25). Catalysed by shikimate dehydrogenase: GJV85_05375.
5. Shikimate => Shikimate 3-phosphate. ATP + Shikimate <=> ADP + Shikimate 3-phosphate (R02412, EC 2.7.1.71). Catalysed by shikimate kinase: GJV85_02700, GJV85_10030.
6. Shikimate 3-phosphate <=> 5-O-(1-Carboxyvinyl)-3-phosphoshikimate. Phosphoenolpyruvate + Shikimate 3-phosphate <=> Orthophosphate + 5-O-(1-Carboxyvinyl)-3-phosphoshikimate (R03460, EC 2.5.1.19). Catalysed by 3-phosphoshikimate 1-carboxyvinyltransferase: aroA (GJV85_08055).
7. 5-O-(1-Carboxyvinyl)-3-phosphoshikimate => Chorismate. 5-O-(1-Carboxyvinyl)-3-phosphoshikimate <=> Chorismate + Orthophosphate (R01714, EC 4.2.3.5). Catalysed by chorismate synthase: aroC (GJV85_12810).

## Tryptophan biosynthesis, chorismate => tryptophan (module M00023, complete in this genome)
1. Chorismate => Anthranilate. Chorismate + Ammonia <=> Anthranilate + Pyruvate + H2O (R00985, EC 4.1.3.27). Catalysed by anthranilate synthase component I: GJV85_05380; anthranilate synthase component II: GJV85_09565. Alternatively: Chorismate + L-Glutamine <=> Anthranilate + Pyruvate + L-Glutamate (R00986, EC 4.1.3.27). Catalysed by anthranilate synthase component I: GJV85_05380; anthranilate synthase component II: GJV85_09565.
2. Anthranilate <=> N-(5-Phospho-D-ribosyl)anthranilate. N-(5-Phospho-D-ribosyl)anthranilate + Diphosphate <=> Anthranilate + 5-Phospho-alpha-D-ribose 1-diphosphate (R01073, EC 2.4.2.18). Catalysed by anthranilate phosphoribosyltransferase: trpD (GJV85_06915).
3. N-(5-Phospho-D-ribosyl)anthranilate <=> 1-(2-Carboxyphenylamino)-1-deoxy-D-ribulose 5-phosphate (R03509, EC 5.3.1.24). Catalysed by phosphoribosylanthranilate isomerase: GJV85_02955.
4. 1-(2-Carboxyphenylamino)-1-deoxy-D-ribulose 5-phosphate <=> Indoleglycerol phosphate. 1-(2-Carboxyphenylamino)-1-deoxy-D-ribulose 5-phosphate <=> Indoleglycerol phosphate + CO2 + H2O (R03508, EC 4.1.1.48). Catalysed by indole-3-glycerol phosphate synthase: trpC (GJV85_09205).
5. Indoleglycerol phosphate <=> L-Tryptophan. L-Serine + Indoleglycerol phosphate <=> L-Tryptophan + D-Glyceraldehyde 3-phosphate + H2O (R02722, EC 4.2.1.20). Catalysed by tryptophan synthase alpha chain: trpA (GJV85_10885); tryptophan synthase beta chain: trpB (GJV85_06180).

## Tyrosine biosynthesis, chorismate => HPP => tyrosine (module M00025, partly present)
1. Chorismate <=> Prephenate (R01715, EC 5.4.99.5). Catalysed by chorismate mutase / prephenate dehydratase: pheA (GJV85_10145).
2. Prephenate <=> 3-(4-Hydroxyphenyl)pyruvate. Prephenate + NAD+ <=> 3-(4-Hydroxyphenyl)pyruvate + CO2 + NADH + H+ (R01728, EC 1.3.1.12). Catalysed by prephenate dehydrogenase: GJV85_03845.
3. 3-(4-Hydroxyphenyl)pyruvate <=> L-Tyrosine. L-Tyrosine + 2-Oxoglutarate <=> 3-(4-Hydroxyphenyl)pyruvate + L-Glutamate (R00734, EC 2.6.1.1, 2.6.1.9). Catalysed by aspartate aminotransferase: GJV85_06855; histidinol-phosphate aminotransferase: GJV85_10140.

## Further reactions
- Prephenate => Phenylpyruvate. Prephenate <=> Phenylpyruvate + H2O + CO2 (R01373, EC 4.2.1.51). Catalysed by chorismate mutase / prephenate dehydratase: pheA.
- Phenylpyruvate <=> L-Phenylalanine. L-Phenylalanine + 2-Oxoglutarate <=> Phenylpyruvate + L-Glutamate (R00694, EC 2.6.1.1, 2.6.1.9). Catalysed by aspartate aminotransferase: GJV85_06855; histidinol-phosphate aminotransferase: GJV85_10140.
- L-Arogenate => L-Phenylalanine. L-Arogenate <=> L-Phenylalanine + H2O + CO2 (R00691, EC 4.2.1.51). Catalysed by chorismate mutase / prephenate dehydratase: pheA.
- Indoleglycerol phosphate <=> Indole. Indoleglycerol phosphate <=> Indole + D-Glyceraldehyde 3-phosphate (R02340, EC 4.2.1.20). Catalysed by tryptophan synthase alpha chain: trpA; tryptophan synthase beta chain: trpB.
- Indole => L-Tryptophan. L-Serine + Indole <=> L-Tryptophan + H2O (R00674, EC 4.2.1.20). Catalysed by tryptophan synthase alpha chain: trpA; tryptophan synthase beta chain: trpB.

## Compounds on the reference map, across all species
Phosphoenolpyruvate; L-Tryptophan; L-Phenylalanine; L-Tyrosine; Anthranilate; 5-Phospho-alpha-D-ribose 1-diphosphate; Phenylpyruvate; 3,4-Dihydroxybenzoate; Chorismate; Prephenate; D-Erythrose 4-phosphate; Quinate; D-Fructose 1,6-bisphosphate; L-Aspartate 4-semialdehyde; Indole; Shikimate; 3-Hydroxybenzoate; L-Arogenate; 3-Dehydroquinate; D-Fructose 1-phosphate; 3-(4-Hydroxyphenyl)pyruvate; 5-O-(1-Carboxyvinyl)-3-phosphoshikimate; 1-(2-Carboxyphenylamino)-1-deoxy-D-ribulose 5-phosphate; 3-Dehydroshikimate; Shikimate 3-phosphate; Indoleglycerol phosphate; N-(5-Phospho-D-ribosyl)anthranilate; 2-Dehydro-3-deoxy-D-arabino-heptonate 7-phosphate; 6-Deoxy-5-ketofructose 1-phosphate; 2-Amino-3,7-dideoxy-D-threo-hept-6-ulosonic acid; L-Homophenylalanine; 2-Oxo-4-phenylbutyric acid; 2-Benzylmalic acid; 3-Benzylmalic acid; (4R,5R)-4,5-Dihydroxycyclohexa-1(6),2-diene-1-carboxylate

## Modules complete in this genome
- Shikimate pathway, phosphoenolpyruvate + erythrose-4P => chorismate (M00022)
- Tryptophan biosynthesis, chorismate => tryptophan (M00023)

## Related pathways
- Glycolysis / Gluconeogenesis; Pentose phosphate pathway; Ubiquinone and other terpenoid-quinone biosynthesis; Tyrosine metabolism; Phenylalanine metabolism; Carbon fixation by Calvin cycle; Folate biosynthesis
